One subsystem of Path2Models BMID000000140992, a genome-scale metabolic model of Haliangium ochraceum (strain DSM 14365 / JCM 11303 / SMP-2): 27 reactions and 40 genes.
The model assigns no subsystems; reactions are grouped by the KEGG pathway of their KEGG reaction, so a group may be only a fragment of its pathway. Arrows are two-way because the pipeline did not curate directions.

- H2O + cis-aconitate(3-) <=> isocitrate(3-) in the intracellular. isocitrate hydro-lyase (cis-aconitate-forming) (EC 4.2.1.3), encoded by Hoch_6684.
- isocitrate(3-) <=> succinate(2-) + glyoxylate in the intracellular. isocitrate glyoxylate-lyase (succinate-forming) (EC 4.1.3.1), encoded by Hoch_6438.
- L-serine + glyoxylate <=> glycine + 3-hydroxypyruvate in the intracellular. L-Serine:glyoxylate aminotransferase (EC 2.6.1.45), encoded by Hoch_1789 or Hoch_3769.
- (6R)-5,10-methylenetetrahydrofolate + H2O + glycine <=> L-serine + (6S)-5,6,7,8-tetrahydrofolate in the intracellular. 5,10-Methylenetetrahydrofolate:glycine hydroxymethyltransferase (EC 2.1.2.1), encoded by Hoch_3769 or Hoch_3299 or MetaCyc_GI43_3792_MONOMER.
- glycine + (6S)-5,6,7,8-tetrahydrofolate + NAD(+) <=> NADH(2-) + CO(2) + NH4(+) + (6R)-5,10-methylenetetrahydrofolate in the intracellular. glycine synthase (EC 1.4.4.2, 1.8.1.4, 2.1.2.10), encoded by Hoch_3298 or Hoch_3299 or MetaCyc_GI43_3252_MONOMER.
- formate + NAD(+) <=> NADH(2-) + CO(2) in the intracellular. Formate:NAD+ oxidoreductase (EC 1.2.1.2), encoded by MetaCyc_GI43_6866_MONOMER.
- H(+) + NADH(2-) + oxaloacetate <=> NAD(+) + (S)-malate in the intracellular. (S)-malate:NAD+ oxidoreductase (EC 1.1.1.299, 1.1.1.37, 1.1.1.38), encoded by Hoch_4268.
- H2O + acetyl-CoA(4-) + glyoxylate <=> H(+) + CoA + (S)-malate in the intracellular. acetyl-CoA:glyoxylate C-acetyltransferase (thioester-hydrolysing, carboxymethyl-forming) (EC 2.3.3.9, 4.1.3.2), encoded by Hoch_6437 or MetaCyc_GI43_6483_MONOMER.
- H(+) + NADH(2-) + 3-hydroxypyruvate <=> D-glycerate + NAD(+) in the intracellular. D-Glycerate:NAD+ 2-oxidoreductase (EC 1.1.1.26, 1.1.1.29, 1.1.1.79, 1.1.1.81), encoded by Hoch_2496 or Hoch_3783 or Hoch_4287.
- H(+) + 3-hydroxypyruvate + NADPH <=> D-glycerate + NADP(+) in the intracellular. D-Glycerate:NADP+ 2-oxidoreductase (EC 1.1.1.79, 1.1.1.81, 1.1.1.92), encoded by Hoch_2496 or Hoch_3783 or Hoch_4287.
- H(+) + NADPH + glyoxylate <=> glycolate + NADP(+) in the intracellular. glycolate:NADP+ oxidoreductase (EC 1.1.1.26, 1.1.1.79), encoded by Hoch_3783 or Hoch_0089 or Hoch_2184.
- hydrogen peroxide + glyoxylate <=> glycolate + dioxygen in the intracellular. Glycolate:oxygen 2-oxidoreductase (EC 1.1.3.-, 1.1.3.15), encoded by Hoch_0089 or Hoch_2184 or Hoch_3783.
- H(+) + NADH(2-) + glyoxylate <=> glycolate + NAD(+) in the intracellular. Glycolate:NAD+ oxidoreductase (EC 1.1.1.26, 1.1.1.29, 1.1.1.79), encoded by Hoch_0089 or Hoch_2184 or Hoch_3783.
- AH2 + glyoxylate <=> glycolate + an oxidized electron acceptor in the intracellular. glycolate:acceptor 2-oxidoreductase (EC 1.1.99.14), encoded by Hoch_0089 or Hoch_2184 or Hoch_3783.
- 2 H2O + dioxygen <=> 2 hydrogen peroxide in the intracellular. hydrogen-peroxide:hydrogen-peroxide oxidoreductase (EC 1.11.1.21, 1.11.1.6), encoded by Hoch_4216 or MetaCyc_GI43_4249_MONOMER.
- H(+) + L-glutamine zwitterion + ADP + phosphate <=> NH4(+) + ATP + L-glutamate in the intracellular. L-Glutamate:ammonia ligase (ADP-forming) (EC 6.3.1.2), encoded by Hoch_4024 or Hoch_4575 or MetaCyc_GI43_4612_MONOMER.
- 2-oxoglutarate + glycine <=> glyoxylate + L-glutamate in the intracellular. Glycine:2-oxoglutarate aminotransferase (EC 2.6.1.4, 2.6.1.44), encoded by Hoch_1789.
- formate + L-glutamate <=> N-formyl-L-glutamate(2-) + H2O in the intracellular. N-Formyl-L-glutamate amidohydrolase (EC 3.5.1.68), encoded by Hoch_1854 or MetaCyc_GI43_1866_MONOMER or MetaCyc_GI43_5815_MONOMER or MetaCyc_GI43_5827_MONOMER.
- 2 H(+) + 2 reduced ferredoxin + 2-oxoglutarate + L-glutamine zwitterion <=> 2 oxidized ferredoxin + 2 L-glutamate in the intracellular. L-glutamate:ferredoxin oxidoreductase (transaminating) (EC 1.4.7.1), encoded by MetaCyc_GI43_6762_MONOMER.
- pyruvate + glyoxylate <=> 4-hydroxy-2-oxoglutarate(2-) in the intracellular. 4-hydroxy-2-oxoglutarate glyoxylate-lyase (pyruvate-forming) (EC 4.1.1.3, 4.1.2.14, 4.1.3.16), encoded by Hoch_4429.
- H2O + 10-formyltetrahydrofolate(2-) <=> H(+) + formate + (6S)-5,6,7,8-tetrahydrofolate in the intracellular. 10-Formyltetrahydrofolate amidohydrolase (EC 3.5.1.10), no gene assigned.
- H2O + N-formyl-L-methioninate <=> formate + L-methionine zwitterion in the intracellular. N-Formyl-L-methionine amidohydrolase (EC 3.5.1.31), encoded by MetaCyc_GI43_6223_MONOMER.
- H2O + cis-aconitate(3-) <=> citrate in the intracellular. citrate hydro-lyase (cis-aconitate-forming) (EC 4.2.1.3, 4.2.1.4), encoded by Hoch_6684 or MetaCyc_GI43_6732_MONOMER.
- H2O + acetyl-CoA(4-) + oxaloacetate <=> H(+) + CoA + citrate in the intracellular. acetyl-CoA:oxaloacetate C-acetyltransferase (thioester-hydrolysing) (EC 2.3.3.1, 2.3.3.3, 4.1.3.7), encoded by Hoch_3584 or Hoch_4737 or Hoch_4731 or MetaCyc_GI43_3604_MONOMER or MetaCyc_GI43_4774_MONOMER.
- CoA + acetoacetyl-CoA(4-) <=> 2 acetyl-CoA(4-) in the intracellular. Acetyl-CoA:acetyl-CoA C-acetyltransferase (EC 2.3.1.16, 2.3.1.9), encoded by Hoch_1657 or Hoch_3781.
- succinyl-CoA(5-) <=> (R)-methylmalonyl-CoA(5-) in the intracellular. (R)-Methylmalonyl-CoA CoA-carbonylmutase (EC 5.4.99.2), encoded by Hoch_3688 or Hoch_3774 or Hoch_5723.
- H2O + crotonoyl-CoA(4-) <=> (R)-3-hydroxybutanoyl-CoA(4-) in the intracellular. (3R)-3-Hydroxybutanoyl-CoA hydro-lyase (EC 1.1.1.36, 4.2.1.55), no gene assigned.

Genes: Hoch_6684, MetaCyc_GI43_6732_MONOMER, Hoch_3584, Hoch_4737, Hoch_4731, MetaCyc_GI43_3604_MONOMER, MetaCyc_GI43_4774_MONOMER, Hoch_4268, Hoch_1657, Hoch_3781, Hoch_4024, Hoch_4575, MetaCyc_GI43_4612_MONOMER, Hoch_1789, Hoch_3769, Hoch_3299, MetaCyc_GI43_3792_MONOMER, Hoch_2496, Hoch_3783, Hoch_4287, Hoch_3688, Hoch_3774, Hoch_5723, Hoch_1854, MetaCyc_GI43_1866_MONOMER, MetaCyc_GI43_5815_MONOMER, MetaCyc_GI43_5827_MONOMER, Hoch_6437, MetaCyc_GI43_6483_MONOMER, Hoch_4429, Hoch_6438, Hoch_0089, Hoch_2184, Hoch_3298, MetaCyc_GI43_3252_MONOMER, Hoch_4216, MetaCyc_GI43_4249_MONOMER, MetaCyc_GI43_6762_MONOMER, MetaCyc_GI43_6223_MONOMER, MetaCyc_GI43_6866_MONOMER

Subsystem: Glyoxylate and dicarboxylate metabolism